L-cysteine biosynthesis in Desulfuribacillus stibiiarsenatis

Class: Amino-acid biosynthesis. Proteins placed by automatic annotation (unreviewed entries).

Sub-pathway: L-cysteine from L-serine
Step 1 of 2: serine O-acetyltransferase (EC 2.3.1.30). Genes: BHU72_13860 (A0A1E5L851)
  L-serine + acetyl-CoA = O-acetyl-L-serine + CoA [RHEA:24560]
Step 2 of 2: cysteine synthase (EC 2.5.1.47). Genes: BHU72_11260 (A0A1E5L2S1)
  O-acetyl-L-serine + hydrogen sulfide = L-cysteine + acetate [RHEA:14829]
